Glycerol degradation via glycerol kinase pathway in Arachidicoccus rhizosphaerae

Class: Polyol metabolism. Proteins placed by automatic annotation (unreviewed entries).

Sub-pathway: sn-glycerol 3-phosphate from glycerol
Step 1 of 1: glycerol kinase (EC 2.7.1.30). Genes: glpK (SAMN05192529_12836, A0A1H4C7M7)
  glycerol + ATP = sn-glycerol 3-phosphate + ADP + H(+) [RHEA:21644]
